One subsystem of EMBL GEMs Brochothrix campestris FSL F6 1037, a genome-scale metabolic model of Brochothrix campestris FSL F6 1037: 11 reactions and 2 genes.
The model file names no subsystems; reactions are grouped by the subsystem or pathway that their identifiers have in BiGG, VMH, KEGG or MetaCyc, so a group may be only a fragment of its pathway.

1. Copper (Cu+2) ABC transporter (periplasm), EC 3.6.3.4
   ATP [cytosol] + Cu2+ [cytosol] + H2O [cytosol] => ADP [cytosol] + H+ [cytosol] + Phosphate [cytosol] + Cu2+ [periplasm]
   Genes: WP_035314366.1

2. Magnesium (Mg+2) ABC transporter (ubtake, periplasm), EC 3.6.3.2
   ATP [cytosol] + H2O [cytosol] + Magnesium [periplasm] => ADP [cytosol] + H+ [cytosol] + Magnesium [cytosol] + Phosphate [cytosol]
   Genes: WP_035313772.1

3. Ammonia reversible transport (periplasm)
   Ammonium [periplasm] <=> Ammonium [cytosol]
   Genes: none (spontaneous)

4. Cadmium (Cd+2) ABC transporter (periplasm), EC 3.6.3.46
   ATP [cytosol] + Cadmium [cytosol] + H2O [cytosol] => ADP [cytosol] + H+ [cytosol] + Phosphate [cytosol] + Cadmium [periplasm]
   Genes: WP_035314366.1

5. Cadmium (+2) transport in via permease (no H+)
   Cadmium [periplasm] => Cadmium [cytosol]

6. Cobalt (Co+2) ABC transporter (periplasm)
   ATP [cytosol] + Co2+ [cytosol] + H2O [cytosol] => ADP [cytosol] + H+ [cytosol] + Phosphate [cytosol] + Co2+ [periplasm]
   Genes: WP_035314366.1

7. Cobalt II transport via ABC system periplasm I
   ATP [cytosol] + H2O [cytosol] + Co2+ [periplasm] => ADP [cytosol] + Co2+ [cytosol] + H+ [cytosol] + Phosphate [cytosol]

8. Nickle (Ni+2) ABC transporter (periplasm), EC 3.6.3.24
   ATP [cytosol] + H2O [cytosol] + Nickel [cytosol] => ADP [cytosol] + H+ [cytosol] + Phosphate [cytosol] + Nickel [periplasm]
   Genes: WP_035314366.1

9. Nickel transport via ABC system (uptake, periplasm), EC 3.6.3.24
   ATP [cytosol] + H2O [cytosol] + Nickel [periplasm] => ADP [cytosol] + H+ [cytosol] + Nickel [cytosol] + Phosphate [cytosol]
   Genes: WP_035313772.1

10. Zinc (Zn+2) ABC transporter, efflux (periplasm), EC 3.6.3.5
   ATP [cytosol] + H2O [cytosol] + Zinc [cytosol] => ADP [cytosol] + H+ [cytosol] + Phosphate [cytosol] + Zinc [periplasm]
   Genes: WP_035314366.1

11. Zinc transport in via permease (no H+)
   Zinc [periplasm] => Zinc [cytosol]

Genes: WP_035314366.1, WP_035313772.1

Subsystem: Inorganic Ion Transport and Metabolism